Organism: Spiroplasma alleghenense. Proteins placed by automatic annotation (unreviewed entries).

Sub-pathway: AMP from ADP
Step 1 of 1: adenylate kinase (EC 2.7.4.3). Genes: adk (SALLE_v1c03540, A0A345Z349)
  AMP + ATP = 2 ADP [RHEA:12973]

Sub-pathway: AMP from adenine
Step 1 of 1: adenine phosphoribosyltransferase (EC 2.4.2.7). Genes: apt (SALLE_v1c04490, A0A345Z3E4)
  AMP + diphosphate = 5-phospho-alpha-D-ribose 1-diphosphate + adenine [RHEA:16609]

Pathway: AMP biosynthesis via salvage pathway (purine metabolism) in Spiroplasma alleghenense.
